Pathway: beta-Lactam resistance - Neisseria lisongii
KEGG pathway nls01501
Organism: Neisseria lisongii (Prokaryotes > Bacteria > Betaproteobacteria > Neisseria)
Genes are placed on KEGG's reference pathway by orthology. The organism may not use every step.
Class: Human Diseases > Drug resistance: antimicrobial

[Interactions and regulation (reference wiring, genes placed by orthology)]
- Key: -> activation, -| inhibition, => induced expression, =| repressed expression, --- binding, -+- dissociation, ..> indirect effect, -/- lost interaction, ... state change.
- porB -> beta-Lactam antibiotics
- beta-Lactam antibiotics -| PJU73_06220 [mrcA]; PJU73_06845 [ftsI]; the complex of PJU73_01360 [acrB] + PJU73_01355 [acrA] + PJU73_01365 [oprM]
- beta-Lactam antibiotics -> PJU73_09170 [ampG] (indirect effect)
- PJU73_09170 [ampG] -> nagZ (indirect effect)

[Genes]
- porB (PJU73_06945): trimeric porin PorB [K18133]
- PJU73_09170: AmpG family muropeptide MFS transporter [K08218]
- nagZ (PJU73_01085): beta-N-acetylhexosaminidase [K01207; EC 3.2.1.52]
- PJU73_01355: efflux RND transporter periplasmic adaptor subunit [K03585]
- PJU73_01360: efflux RND transporter permease subunit [K18138]
- PJU73_01365: efflux transporter outer membrane subunit [K18139]
- PJU73_06220: penicillin-binding protein 1A [K05366; EC 2.4.99.28, 3.4.16.4]
- PJU73_06845: penicillin-binding protein 2 [K03587; EC 3.4.16.4]
